Fatty acid beta-oxidation in Stercorarius parasiticus

Class: Lipid metabolism. Proteins placed by automatic annotation (unreviewed entries).

Member: carnitine O-palmitoyltransferase (EC 2.3.1.21). Genes: Cpt1a (STEPAR_R14251, A0A7K9F6W2)
  (R)-carnitine + hexadecanoyl-CoA = O-hexadecanoyl-(R)-carnitine + CoA [RHEA:12661]
Member: enoyl-CoA hydratase (EC 4.2.1.17); long-chain-3-hydroxyacyl-CoA dehydrogenase (EC 1.1.1.211). Genes: Hadha (STEPAR_R04358, A0A7K9FCE8)
  a (3S)-3-hydroxyacyl-CoA = a (2E)-enoyl-CoA + H2O [RHEA:16105]
  a 4-saturated-(3S)-3-hydroxyacyl-CoA = a (3E)-enoyl-CoA + H2O [RHEA:20724]
  (3S)-hydroxyhexadecanoyl-CoA + NAD(+) = 3-oxohexadecanoyl-CoA + NADH + H(+) [RHEA:31159]
  (3S)-hydroxydecanoyl-CoA + NAD(+) = 3-oxodecanoyl-CoA + NADH + H(+) [RHEA:31187]
  (3S)-hydroxyoctanoyl-CoA + NAD(+) = 3-oxooctanoyl-CoA + NADH + H(+) [RHEA:31195]
  (3S)-hydroxyhexadecanoyl-CoA = (2E)-hexadecenoyl-CoA + H2O [RHEA:31163]
  (3S)-hydroxyoctanoyl-CoA = (2E)-octenoyl-CoA + H2O [RHEA:31199]
  (3S)-hydroxytetradecanoyl-CoA + NAD(+) = 3-oxotetradecanoyl-CoA + NADH + H(+) [RHEA:31167]
  (3S)-3-hydroxydodecanoyl-CoA = (2E)-dodecenoyl-CoA + H2O [RHEA:31075]
  (3S)-3-hydroxydodecanoyl-CoA + NAD(+) = 3-oxododecanoyl-CoA + NADH + H(+) [RHEA:31179]
  a long-chain (3S)-3-hydroxy fatty acyl-CoA + NAD(+) = a long-chain 3-oxo-fatty acyl-CoA + NADH + H(+) [RHEA:52656]
  1'-[1,2-di-(9Z,12Z-octadecadienoyl)-sn-glycero-3-phospho]-3'-[1-(9Z,12Z-octadecadienoyl)-sn-glycero-3-phospho]-glycerol + (9Z)-octadecenoyl-CoA = 1'-[1,2-di-(9Z,12Z-octadecadienoyl)-sn-glycero-3-phospho]-3'-[1-(9Z,12Z-octadecadienoyl)-2-(9Z-octadecenoyl)-sn-glycero-3-phospho]-glycerol + CoA [RHEA:43676]
  1'-[1,2-di-(9Z,12Z-octadecadienoyl)-sn-glycero-3-phospho]-3'-[1-(9Z,12Z-octadecadienoyl)-sn-glycero-3-phospho]-glycerol + hexadecanoyl-CoA = 1'-[1,2-di-(9Z,12Z-octadecadienoyl)-sn-glycero-3-phospho]-3'-[1-(9Z,12Z-octadecadienoyl)-2-hexadecanoyl-sn-glycero-3-phospho]-glycerol + CoA [RHEA:43680]
  1'-[1,2-di-(9Z,12Z-octadecadienoyl)-sn-glycero-3-phospho]-3'-[1-(9Z,12Z-octadecadienoyl)-sn-glycero-3-phospho]-glycerol + (9Z,12Z)-octadecadienoyl-CoA = 1',3'-bis-[1,2-di-(9Z,12Z-octadecadienoyl)-sn-glycero-3-phospho]-glycerol + CoA [RHEA:43672]
Member: carnitine O-octanoyltransferase (EC 2.3.1.137). Genes: Crot (STEPAR_R10162, A0A7K9EZ46)
  octanoyl-CoA + (R)-carnitine = O-octanoyl-(R)-carnitine + CoA [RHEA:17177]
  4,8-dimethylnonanoyl-CoA + (R)-carnitine = O-4,8-dimethylnonanoyl-(R)-carnitine + CoA [RHEA:44860]
Other members. Genes: Hsd17b4 (STEPAR_R04220, A0A7K9F739)
